Coenzyme F420 biosynthesis in Actinocatenispora thailandica

Class: Cofactor biosynthesis. Proteins placed by automatic annotation (unreviewed entries).

Member: phosphoenolpyruvate guanylyltransferase (EC 2.7.7.105). Genes: cofC (Athai_39060, A0A7R7DRA7)
  phosphoenolpyruvate + GTP + H(+) = enolpyruvoyl-2-diphospho-5'-guanosine + diphosphate [RHEA:30519]
